# Linoleic acid metabolism - Tachysurus fulvidraco (yellow catfish)
KEGG pathway tfd00591
Organism: Tachysurus fulvidraco (yellow catfish) (Eukaryotes > Animals > Fishes > Siluriformes)
The steps and any description are KEGG's general ones. This genome's genes are matched to them by orthology.
Class: Metabolism > Lipid metabolism

[Reactions]
Phosphatidylcholine => Linoleate. Phosphatidylcholine + H2O <=> 1-Acyl-sn-glycero-3-phosphocholine + Linoleate (R07064, EC 3.1.1.4). Catalysed by secretory phospholipase A2: 113633939, proca1 (113636709), pla2g1b (113638852), pla2g12b (113655424), 113658438, pla2g10 (113660382), 125139380, pla2g3 (125139714), pla2g12a (125141113); phospholipase B1, membrane-associated: plb1 (113641401), si:dkey-177p2.18 (113643343), 113644521; cytosolic phospholipase A2: 113640498, 113640524, pla2g4aa (113643597), pla2g4ab (113647521); calcium-independent phospholipase A2: pla2g6 (113656988); HRAS-like suppressor 3: 113635652, 113635653, 125139262, 125139263.
